# Glycerolipid metabolism - Vespa crabro (European hornet)
KEGG pathway vcrb00561
Organism: Vespa crabro (European hornet) (Eukaryotes > Animals > Insects > Hymenoptera)
Genes are placed on KEGG's reference pathway by orthology. The organism may not use every step.
Class: Metabolism > Lipid metabolism

Triacylglycerol biosynthesis (module M00089, complete in this genome)
1. sn-Glycerol 3-phosphate => 1-Acyl-sn-glycerol 3-phosphate. sn-Glycerol 3-phosphate + Acyl-CoA <=> 1-Acyl-sn-glycerol 3-phosphate + CoA (R00851, EC 2.3.1.15). Catalysed by glycerol-3-phosphate O-acyltransferase 1/2: mino (124431639); glycerol-3-phosphate O-acyltransferase 3/4: Gpat4 (124427080).
2. 1-Acyl-sn-glycerol 3-phosphate => Phosphatidate. Phosphatidate + CoA <=> 1-Acyl-sn-glycerol 3-phosphate + Acyl-CoA (R02241, EC 2.3.1.51). Catalysed by lysophosphatidate acyltransferase: Agpat1 (124423309); lysocardiolipin and lysophospholipid acyltransferase: 124424042; lysophospholipid acyltransferase 1/2: oys (124431078); lysophosphatidic acid acyltransferase / lysophosphatidylinositol acyltransferase: 124421607.
3. Phosphatidate => 1,2-Diacyl-sn-glycerol. Phosphatidate + H2O <=> 1,2-Diacyl-sn-glycerol + Orthophosphate (R02239, EC 3.1.3.4). Catalysed by phospholipid phosphatase: 124425129, wun (124427136); phosphatidate phosphatase LPIN: Lpin (124426358); diacylglycerol diphosphate phosphatase / phosphatidate phosphatase: 124421997.
4. 1,2-Diacyl-sn-glycerol => Triacylglycerol. Triacylglycerol + CoA <=> 1,2-Diacyl-sn-glycerol + Acyl-CoA (R02251, EC 2.3.1.20). Catalysed by diacylglycerol O-acyltransferase 1: mdy (124428482).

Acylglycerol degradation (module M00098, complete in this genome)
1. Triacylglycerol => 1,2-Diacyl-sn-glycerol. Triacylglycerol + H2O <=> 1,2-Diacyl-sn-glycerol + Fatty acid (R02250, EC 3.1.1.3). Catalysed by pancreatic triacylglycerol lipase: 124427580, 124429601, 124429642; patatin-like phospholipase domain-containing protein 2: bmm (124429811).
2. 1,2-Diacyl-sn-glycerol => 1-Acylglycerol. 1,2-Diacyl-sn-glycerol + H2O <=> 1-Acylglycerol + Fatty acid (R02687, EC 3.1.1.3). Catalysed by pancreatic triacylglycerol lipase: 124427580, 124429601, 124429642; patatin-like phospholipase domain-containing protein 2: bmm.
3. 1-Acylglycerol => Glycerol. 1-Acylglycerol + H2O <=> Glycerol + Fatty acid (R01351, EC 3.1.1.23). Catalysed by abhydrolase domain-containing protein 16A: 124424257.

Further reactions
- Glycerol => sn-Glycerol 3-phosphate. ATP + Glycerol <=> ADP + sn-Glycerol 3-phosphate (R00847, EC 2.7.1.30). Catalysed by glycerol kinase: 124421794, Gk1 (124425233), 124429119, 124430224.
- 1-Acylglycerol => 1-Acyl-sn-glycerol 3-phosphate. ATP + 1-Acylglycerol <=> ADP + 1-Acyl-sn-glycerol 3-phosphate (R02757, EC 2.7.1.94). Catalysed by acylglycerol kinase: Mulk (124421941).
- 1,2-Diacyl-sn-glycerol => Phosphatidate. ATP + 1,2-Diacyl-sn-glycerol <=> ADP + Phosphatidate (R02240, EC 2.7.1.107). Catalysed by diacylglycerol kinase (ATP): Dgk (124424371), Dgkepsilon (124425206), 124430357, rdgA (124431052).
- Glycerol <=> D-Glyceraldehyde. Glycerol + NAD+ <=> D-Glyceraldehyde + NADH + H+ (R01036, EC 1.1.1.21). Catalysed by aldehyde reductase: 124431802, 124431838.
- D-Glyceraldehyde <=> D-Glycerate. D-Glyceraldehyde + NAD+ + H2O <=> D-Glycerate + NADH + H+ (R01752, EC 1.2.1.3). Catalysed by aldehyde dehydrogenase (NAD+): 124424733, Aldh (124429971); aldehyde dehydrogenase family 7 member A1: Aldh7A1 (124426691).
- D-Glycerate => 2-Phospho-D-glycerate. D-Glycerate + ATP <=> 2-Phospho-D-glycerate + ADP (R08572, EC 2.7.1.165). Catalysed by glycerate 2-kinase: 124424260, 124430210.
- Glycerol <=> D-Glyceraldehyde. Glycerol + NADP+ <=> D-Glyceraldehyde + NADPH + H+ (R01041, EC 1.1.1.2, 1.1.1.21). Catalysed by alcohol dehydrogenase (NADP+): 124424147, 124424148, 124424150, 124424151, 124425794; aldehyde reductase: 124431802, 124431838.

Modules complete in this genome
- Acylglycerol degradation (M00098)
- Triacylglycerol biosynthesis (M00089)
